Phytic acid biosynthesis

Organism: Oryza glaberrima
Source: Plant Reactome R-OGL-9640027; GO: myo-inositol hexakisphosphate biosynthetic process (GO:0010264)

Inferred computationally, by protein orthology, from the curated rice pathway; names of forms and residue numbers follow that pathway's proteins.

Part of: Secondary metabolism
Child pathways:
- Phytic acid biosynthesis (lipid-independent)

Participating genes (sub-pathways included) (11): LOC127753115, LOC127767473, LOC127767562, LOC127778993, ORGLA02G0140500, ORGLA02G0160200, ORGLA02G0326900, ORGLA03G0228500, ORGLA03G0295400, ORGLA09G0131100, ORGLA10G0147000